Protoporphyrin-IX biosynthesis in Veronia pacifica

Class: Porphyrin-containing compound metabolism. Proteins placed by automatic annotation (unreviewed entries).

Sub-pathway: 5-aminolevulinate from L-glutamyl-tRNA(Glu)
Step 1 of 2: glutamyl-tRNA reductase (EC 1.2.1.70). Genes: hemA (A8L45_14665, A0A1C3EF64)
  (S)-4-amino-5-oxopentanoate + tRNA(Glu) + NADP(+) = L-glutamyl-tRNA(Glu) + NADPH + H(+) [RHEA:12344]
Step 2 of 2: glutamate-1-semialdehyde 2,1-aminomutase (EC 5.4.3.8). Genes: hemL (A8L45_12645, A0A1C3EGS8)
  (S)-4-amino-5-oxopentanoate = 5-aminolevulinate [RHEA:14265]

Sub-pathway: coproporphyrinogen-III from 5-aminolevulinate
Step 1 of 4: porphobilinogen synthase (EC 4.2.1.24). Genes: A8L45_07875 (A0A1C3EL50)
  2 5-aminolevulinate = porphobilinogen + 2 H2O + H(+) [RHEA:24064]
Step 2 of 4: hydroxymethylbilane synthase (EC 2.5.1.61). Genes: hemC (A8L45_10230, A0A1C3EJL7)
  4 porphobilinogen + H2O = hydroxymethylbilane + 4 NH4(+) [RHEA:13185]
Step 3 of 4: uroporphyrinogen-III synthase (EC 4.2.1.75). Genes: A8L45_10225 (A0A1C3EJL6)
  hydroxymethylbilane = uroporphyrinogen III + H2O [RHEA:18965]
Step 4 of 4: uroporphyrinogen decarboxylase (EC 4.1.1.37). Genes: hemE (A8L45_18420, A0A1C3ECS3)
  uroporphyrinogen III + 4 H(+) = coproporphyrinogen III + 4 CO2 [RHEA:19865]

Sub-pathway: protoporphyrinogen-IX from coproporphyrinogen-III (AdoMet route)
Step 1 of 1: coproporphyrinogen dehydrogenase (EC 1.3.98.3). Genes: A8L45_10365 (A0A1C3EJP4)
  coproporphyrinogen III + 2 S-adenosyl-L-methionine = protoporphyrinogen IX + 2 5'-deoxyadenosine + 2 L-methionine + 2 CO2 [RHEA:15425]

Sub-pathway: protoporphyrinogen-IX from coproporphyrinogen-III (O2 route)
Step 1 of 1: coproporphyrinogen oxidase (EC 1.3.3.3). Genes: hemF (A8L45_14250, A0A1C3EFE9)
  coproporphyrinogen III + O2 + 2 H(+) = protoporphyrinogen IX + 2 CO2 + 2 H2O [RHEA:18257]

Sub-pathway: protoporphyrin-IX from protoporphyrinogen-IX
Step 1 of 1: protoporphyrinogen IX dehydrogenase (quinone) (EC 1.3.5.3). Genes: hemG (A8L45_14600, A0A1C3EFL0)
  protoporphyrinogen IX + 3 a menaquinone = protoporphyrin IX + 3 a menaquinol [RHEA:27409]
  protoporphyrinogen IX + 3 a quinone = protoporphyrin IX + 3 a quinol [RHEA:65032]
  protoporphyrinogen IX + 3 a ubiquinone = protoporphyrin IX + 3 a ubiquinol [RHEA:63936]
